SUMOylation of chromatin organization proteins

Organism: Rattus norvegicus
Source: Reactome R-RNO-4551638

Inferred computationally, by protein orthology, from the curated human pathway; names of forms and residue numbers follow that pathway's proteins.

Evidence (PubMed): 23328396

Parent pathway: SUMO E3 ligases SUMOylate target proteins

Steps (the source gives no order):

Step 1. SUMOylation of Histone H4 with SUMO1
Inputs: Hist1h4b (H4c2) + SUMO1:C93-UBE2I
Outputs: H4c16 (H4c2) {sumoylated lysine} + UBE2I
Location: nucleoplasm
Catalyst: SUMO1:C93-UBE2I, SUMO transferase activity (active unit: UBE2I)
Where:
  SUMO1:C93-UBE2I = complex of SUMO1-C93-UBE2I, UBE2I-G97-SUMO1
  SUMO1-C93-UBE2I: with S-(glycyl)-L-cysteine (Cys-Gly) at 93
  UBE2I-G97-SUMO1: with S-(glycyl)-L-cysteine (Cys-Gly) at 97
Evidence (PubMed): 14578449
Follows, from another pathway: Transfer of SUMO1 from E1 to UBE2I (UBC9) (in SUMO is transferred from E1 to E2 (UBE2I, UBC9))

Step 2. PIAS1 SUMOylates SATB1 with SUMO1
Inputs: SATB1 + SUMO1:C93-UBE2I
Outputs: monoSUMO1-K744-SATB1 + UBE2I
Location: nucleoplasm
Catalyst: PIAS1, SUMO transferase activity
Where:
  monoSUMO1-K744-SATB1: with sumoylated lysine at 744
Evidence (PubMed): 20351170, 18408014
Follows, from another pathway: Transfer of SUMO1 from E1 to UBE2I (UBC9) (in SUMO is transferred from E1 to E2 (UBE2I, UBC9))

Step 3. SUMOylation of HDAC1 with SUMO1
Inputs: 2 SUMO1:C93-UBE2I + Hdac1
Outputs: monoSUMO1-K444,K476-HDAC1 (Hdac1) + 2 UBE2I
Location: nucleoplasm
Catalyst: SUMO1:C93-UBE2I, SUMO transferase activity (active unit: UBE2I)
Where:
  monoSUMO1-K444,K476-HDAC1 (Hdac1): with sumoylated lysine at 444, sumoylated lysine at 476
Evidence (PubMed): 12032081, 11960997, 15199155, 24068740
Follows, from another pathway: Transfer of SUMO1 from E1 to UBE2I (UBC9) (in SUMO is transferred from E1 to E2 (UBE2I, UBC9))

Step 4. SUMOylation of Histone H4 with SUMO3
Inputs: Hist1h4b (H4c2) + 2 SUMO3:UBE2I
Outputs: H4c16 (H4c2) {sumoylated lysine} + 2 UBE2I
Location: nucleoplasm
Catalyst: SUMO3:UBE2I, SUMO transferase activity
Where:
  SUMO3:UBE2I = complex of SUMO3-C93-UBE2I, Sumo2(1-92) {S-(glycyl)-L-cysteine (Cys-Gly) at 92}
  SUMO3-C93-UBE2I: with S-(glycyl)-L-cysteine (Cys-Gly) at 93
Evidence (PubMed): 14578449

Step 5. PIAS1 SUMOylates L3MBTL2 with SUMO2
Inputs: L3mbtl2 + 4 SUMO2:UBE2I
Outputs: polySUMO2-K675,K700-L3MBTL2 (L3mbtl2) + 4 UBE2I
Location: nucleoplasm
Catalyst: PIAS1, SUMO transferase activity
Where:
  SUMO2:UBE2I = complex of SUMO2-C93-UBE2I, Sumo3(1-93) {S-(glycyl)-L-cysteine (Cys-Gly) at 93}
  SUMO2-C93-UBE2I: with S-(glycyl)-L-cysteine (Cys-Gly) at 93
  polySUMO2-K675,K700-L3MBTL2 (L3mbtl2): with sumoylated lysine at 675, sumoylated lysine at 700
Evidence (PubMed): 24369422, 24782567

Step 6. SUMOylation of HDAC2 with SUMO1
Inputs: HDAC2 + SUMO1:C93-UBE2I
Outputs: monoSUMO1-K462-HDAC2 (Hdac2) + UBE2I
Location: nucleoplasm
Catalyst: SUMO1:C93-UBE2I, SUMO transferase activity (active unit: UBE2I)
Where:
  monoSUMO1-K462-HDAC2 (Hdac2): with sumoylated lysine at 462
Evidence (PubMed): 25704882, 22493095
Follows, from another pathway: Transfer of SUMO1 from E1 to UBE2I (UBC9) (in SUMO is transferred from E1 to E2 (UBE2I, UBC9))

Step 7. PIAS2-2 SUMOylates SUZ12 with SUMO1
Inputs: SUZ12 + SUMO1:C93-UBE2I
Outputs: monoSUMO1-K75-SUZ12 + UBE2I
Location: nucleoplasm
Catalyst: PIAS2-1 (Pias2), SUMO transferase activity
Where:
  monoSUMO1-K75-SUZ12: with sumoylated lysine at 75
Evidence (PubMed): 18628979
Follows, from another pathway: Transfer of SUMO1 from E1 to UBE2I (UBC9) (in SUMO is transferred from E1 to E2 (UBE2I, UBC9))

Step 8. PIAS1 SUMOylates SATB2 with SUMO3
Inputs: SATB2 + 4 SUMO3:UBE2I
Outputs: 4 UBE2I + polySUMO3-K233,K350-SATB2
Location: nucleoplasm
Catalyst: PIAS1, SUMO transferase activity
Where:
  polySUMO3-K233,K350-SATB2: with sumoylated lysine at 233, sumoylated lysine at 350
Evidence (PubMed): 25391492, 14701874, 23750026

Step 9. RANBP2 SUMOylates HDAC4 with SUMO1
Inputs: HDAC4 + SUMO1:C93-UBE2I
Outputs: monoSUMO1-K559-HDAC4 (Hdac4) + UBE2I
Location: nucleoplasm
Catalyst: Nuclear Pore Complex (NPC) [nuclear envelope], SUMO transferase activity (active unit: RANBP2)
Where:
  monoSUMO1-K559-HDAC4 (Hdac4): with sumoylated lysine at 559
  Nuclear Pore Complex (NPC) = complex of 16 Nup42, 16 NUP188, 8 NUP98-4, 8 NUP214, 16 TPR, 32 Nup107-160 complex, 8 NUP153, 8 AAAS(1-546), 32 NDC1, 16 Ghost homologue of SEH1L-2, 32 NUP88, 16 POM121, 48 RAE1, 32 Nup62 Complex, 32 NUP50, 16 NUP210, 32 Nup93 complex, 8 RANBP2
  Nup107-160 complex = complex of NUP85, NUP160, NUP107, NUP133, NUP37, SEC13, NUP43, Ghost homologue of SEH1L-1, NUP98-5
  Nup62 Complex = complex of NUP58-1, NUP62, NUP54
  Nup93 complex = complex of NUP205, NUP155, NUP35, NUP93
Evidence (PubMed): 12032081, 18691969
Follows, from another pathway: Transfer of SUMO1 from E1 to UBE2I (UBC9) (in SUMO is transferred from E1 to E2 (UBE2I, UBC9))

Step 10. RANBP2 SUMOylates HDAC4 with SUMO2,3
Inputs: HDAC4 + 2 UBE2I:SUMO2,UBE2I:SUMO3
Outputs: polySUMO2,3-K559-HDAC4 (Hdac4) + 2 UBE2I
Location: nucleoplasm
Catalyst: Nuclear Pore Complex (NPC) [nuclear envelope], SUMO transferase activity (active unit: RANBP2)
Where:
  UBE2I:SUMO2,UBE2I:SUMO3 = any of SUMO2:UBE2I, SUMO3:UBE2I
  polySUMO2,3-K559-HDAC4 (Hdac4): with sumoylated lysine at 559
Evidence (PubMed): 12032081

Step 11. CBX4 SUMOylates CBX4 in PRC1 with SUMO1
Inputs: PRC1 complex + SUMO1:C93-UBE2I
Outputs: monoSUMO1-CBX4:PRC1 + UBE2I
Location: nucleoplasm
Catalyst: PRC1 complex, SUMO transferase activity (active unit: CBX4)
Where:
  PRC1 complex = complex of BMI1,PCGF2, RING1,RNF2, CBX2,CBX4,CBX8, Ghost homologue of SCMH1-2, PHC1,PHC2,PHC3
  BMI1,PCGF2 = any of B4F7B6, B2RZ82
  RING1,RNF2 = any of RING1, RNF2
  CBX2,CBX4,CBX8 = any of CBX2, CBX4, A0A8I5ZMG5
  PHC1,PHC2,PHC3 = any of PHC1, PHC2, PHC3
  monoSUMO1-CBX4:PRC1 = complex of PHC2, B4F7B6, PHC3, monoSUMO1-K494-CBX4, RING1, PHC1, RNF2, Ghost homologue of SCMH1-2, B2RZ82, A0A8I5ZMG5, CBX2
  monoSUMO1-K494-CBX4: with sumoylated lysine at 494
Evidence (PubMed): 15592428, 20098713, 17018294, 20417598
Follows, from another pathway: Transfer of SUMO1 from E1 to UBE2I (UBC9) (in SUMO is transferred from E1 to E2 (UBE2I, UBC9))

Step 12. CBX4 SUMOylates BMI1 in PRC1 with SUMO1
Inputs: PRC1 complex + SUMO1:C93-UBE2I
Outputs: monoSUMO1-BMI1:PRC1 + UBE2I
Location: nucleoplasm
Catalyst: PRC1 complex, SUMO transferase activity (active unit: CBX4)
Where:
  monoSUMO1-BMI1:PRC1 = complex of PHC2, CBX4, PHC3, monoSUMO1-K88-BMI1 homologue B4F7B6, RING1, PHC1, RNF2, Ghost homologue of SCMH1-2, B2RZ82, A0A8I5ZMG5, CBX2
  monoSUMO1-K88-BMI1 homologue B4F7B6: with sumoylated lysine at 88
Evidence (PubMed): 22402492
Follows, from another pathway: Transfer of SUMO1 from E1 to UBE2I (UBC9) (in SUMO is transferred from E1 to E2 (UBE2I, UBC9))

Step 13. PIAS1 SUMOylates SATB1 with SUMO2,3
Inputs: 2 UBE2I:SUMO2,UBE2I:SUMO3 + SATB1
Outputs: polySUMO2,3-K744-SATB1 + 2 UBE2I
Location: nucleoplasm
Catalyst: PIAS1, SUMO transferase activity
Where:
  polySUMO2,3-K744-SATB1: with sumoylated lysine at 744
Evidence (PubMed): 24782567, 20351170, 18408014

Participating genes (52): A0A8I5ZMG5, Aaas, B2RZ82, B4F7B6, Cbx2, Cbx4, H4c2, Hdac1, Hdac2, Hdac4, L3mbtl2, Ndc1, Nup107, Nup133, Nup153, Nup155, Nup160, Nup188, Nup205, Nup210, Nup214, Nup35, Nup37, Nup42, Nup43, Nup50, Nup54, Nup58, Nup62, Nup85, Nup88, Nup93, Nup98, Phc1, Phc2, Phc3, Pias1, Pias2, Pom121, Rae1, Ranbp2, Ring1, Rnf2, Satb1, Satb2, Sec13, Sumo1, Sumo2, Sumo3, Suz12, Tpr, Ube2i